Taurine and hypotaurine metabolism - Natronorubrum bangense
KEGG pathway nbg00430
Organism: Natronorubrum bangense (Prokaryotes > Archaea > Methanobacteriota > Natronorubrum)
Derived from the reference map by orthology, which does not show that the pathway is active here.
Class: Metabolism > Metabolism of other amino acids

Reactions
- 2-Oxoglutarate + Taurine => L-Glutamate + Sulfoacetaldehyde. Taurine + 2-Oxoglutarate <=> Sulfoacetaldehyde + L-Glutamate (R01684, EC 2.6.1.55). Catalysed by taurine---2-oxoglutarate transaminase: DV706_21470.
- L-Alanine <=> Pyruvate. L-Alanine + NAD+ + H2O <=> Pyruvate + Ammonia + NADH + H+ (R00396, EC 1.4.1.1). Catalysed by alanine dehydrogenase: DV706_12855, DV706_07475.
